MapMan bin: Lipid metabolism > glycerolipid biosynthesis > phosphatidate > mitochondrial lysophosphatidate biosynthesis > glycerol-3-phosphate acyltransferase (GPAT1-3)
Species: Brassica oleracea
Database: MapMan bin assignment (PLAZA 5.0)
Identifier: 5.2.1.3.1
Parent bin: Lipid metabolism > glycerolipid biosynthesis > phosphatidate > mitochondrial lysophosphatidate biosynthesis

Genes assigned to this bin (4):
BolC9t53086H, BolC5t28901H, BolC3t16107H, BolC5t29249H
